Organism: Glycine max
Source: MapMan bin assignment (PLAZA 5.0)

Genes assigned to this bin (4):
- FLD (protein FLOWERING LOCUS D)
- LOC106794445 (lysine-specific histone demethylase 1 homolog 1)
- Glyma.07G090100
- LOC100809901 (lysine-specific histone demethylase 1 homolog 2)

MapMan bin: Chromatin organisation > post-translational histone modification > histone lysine methylation > AOD group histone demethylase activities > lysine-specific demethylase (LDL/KDM1)
Identifier: 12.3.3.7.1
Parent bin: Chromatin organisation > post-translational histone modification > histone lysine methylation > AOD group histone demethylase activities
